A KEGG organism pathway
Organism: Pandoraea pnomenusa RB38 (Prokaryotes > Bacteria > Betaproteobacteria > Pandoraea)
Genes are placed on KEGG's reference pathway by orthology. The organism may not use every step.

[Reaction sequence 1 (genes listed for only part of it)]
Step 1: L-Aspartate => 4-Phospho-L-aspartate. ATP + L-Aspartate <=> ADP + 4-Phospho-L-aspartate (R00480, EC 2.7.2.4). Catalysed by aspartate kinase: DA70_06600.
Step 2: 4-Phospho-L-aspartate => L-Aspartate 4-semialdehyde. L-Aspartate 4-semialdehyde + Orthophosphate + NADP+ <=> 4-Phospho-L-aspartate + NADPH + H+ (R02291, EC 1.2.1.11). Catalysed by aspartate-semialdehyde dehydrogenase: DA70_06750.
Step 3: L-Aspartate 4-semialdehyde <=> L-Homoserine. L-Homoserine + NAD+ <=> L-Aspartate 4-semialdehyde + NADH + H+ (R01773, EC 1.1.1.3). Catalysed by homoserine dehydrogenase: DA70_05515. Alternatively: L-Homoserine + NADP+ <=> L-Aspartate 4-semialdehyde + NADPH + H+ (R01775, EC 1.1.1.3). Catalysed by homoserine dehydrogenase: DA70_05515.
Step 4: L-Homoserine <=> O-Succinyl-L-homoserine. Succinyl-CoA + L-Homoserine <=> CoA + O-Succinyl-L-homoserine (R01777, EC 2.3.1.46). Catalysed by homoserine O-acetyltransferase/O-succinyltransferase: metX (DA70_15050).
Step 5: O-Succinyl-L-homoserine => L-Cystathionine. Reaction R03260. No gene is listed for this step.
Step 6: From the product of step 3: L-Homoserine => O-Phospho-L-homoserine. Reaction R01771. No gene is listed for this step.
Step 7: O-Phospho-L-homoserine => L-Cystathionine. Reaction R13363. No gene is listed for this step.
Step 8: L-Cystathionine => L-Homocysteine. L-Cystathionine + H2O <=> L-Homocysteine + Ammonia + Pyruvate (R01286, EC 4.4.1.13). Catalysed by cysteine-S-conjugate beta-lyase: DA70_02485, DA70_16040.
Step 9: L-Homocysteine => L-Methionine. 5-Methyltetrahydrofolate + L-Homocysteine <=> Tetrahydrofolate + L-Methionine (R00946, EC 2.1.1.13). Catalysed by 5-methyltetrahydrofolate--homocysteine methyltransferase: DA70_14220, DA70_24660. Alternatively: 5-Methyltetrahydropteroyltri-L-glutamate + L-Homocysteine <=> Tetrahydropteroyltri-L-glutamate + L-Methionine (R04405, EC 2.1.1.14). Catalysed by 5-methyltetrahydropteroyltriglutamate--homocysteine methyltransferase: DA70_04555, DA70_24115.

[Reaction sequence 2 (genes listed for only part of it)]
Step 1: L-Methionine => S-Adenosyl-L-methionine. Orthophosphate + Diphosphate + S-Adenosyl-L-methionine <=> ATP + L-Methionine + H2O (R00177, EC 2.5.1.6). Catalysed by S-adenosylmethionine synthetase: DA70_15275.
Step 2: S-Adenosyl-L-methionine => S-Adenosyl-L-homocysteine. S-Adenosyl-L-methionine + DNA cytosine <=> S-Adenosyl-L-homocysteine + 5-Methylcytosine in DNA (R04858, EC 2.1.1.37). Catalysed by DNA (cytosine-5)-methyltransferase 1: DA70_09795.
Step 3: S-Adenosyl-L-homocysteine => L-Homocysteine. S-Adenosyl-L-homocysteine + H2O <=> Adenosine + L-Homocysteine (R00192, EC 3.13.2.1). Catalysed by adenosylhomocysteinase: DA70_15010.
Step 4: L-Serine + L-Homocysteine => L-Cystathionine. Reaction R01290. No gene is listed for this step.

[Further reactions]
* S-Adenosylmethioninamine => 5'-Methylthioadenosine. S-Adenosylmethioninamine + Putrescine <=> 5'-Methylthioadenosine + Spermidine (R01920, EC 2.5.1.16). Catalysed by spermidine synthase: DA70_19370.
* 5'-Methylthioadenosine => 5-Methylthio-D-ribose. 5'-Methylthioadenosine + H2O <=> Adenine + 5-Methylthio-D-ribose (R01401, EC 3.2.2.9). Catalysed by adenosylhomocysteine nucleosidase: DA70_12155.
* 5'-Methylthioadenosine => S-Methyl-5-thio-D-ribose 1-phosphate. 5'-Methylthioadenosine + Orthophosphate <=> Adenine + S-Methyl-5-thio-D-ribose 1-phosphate (R01402, EC 2.4.2.28). Catalysed by purine-nucleoside/S-methyl-5'-thioadenosine phosphorylase / adenosine deaminase: DA70_02440.
* 4-Methylthio-2-oxobutanoic acid => L-Methionine. 4-Methylthio-2-oxobutanoic acid + L-Glutamate <=> L-Methionine + 2-Oxoglutarate (R07396, EC 2.6.1.57). Catalysed by aromatic-amino-acid transaminase: DA70_07350, DA70_12940, DA70_17785.
* S-Adenosyl-L-homocysteine => S-Ribosyl-L-homocysteine. S-Adenosyl-L-homocysteine + H2O <=> S-Ribosyl-L-homocysteine + Adenine (R00194, EC 3.2.2.9). Catalysed by adenosylhomocysteine nucleosidase: DA70_12155.
* L-Serine <=> O-Acetyl-L-serine. L-Serine + Acetyl-CoA <=> O-Acetyl-L-serine + CoA (R00586, EC 2.3.1.30). Catalysed by serine O-acetyltransferase: DA70_03765, DA70_06645.
* Methanethiol => L-Methionine. O-Acetyl-L-homoserine + Methanethiol <=> L-Methionine + Acetate (R00651, EC 2.5.1.49). Catalysed by O-acetylhomoserine (thiol)-lyase: DA70_01855, DA70_15990.
* S-Adenosyl-L-methionine => N-Acyl-L-homoserine lactone + 5'-Methylthioadenosine. Acyl-[acyl-carrier protein] + S-Adenosyl-L-methionine <=> Acyl-carrier protein + 5'-Methylthioadenosine + N-Acyl-L-homoserine lactone (R08940, EC 2.3.1.184). Catalysed by acyl homoserine lactone synthase: DA70_23485.
* L-Homoserine => O-Acetyl-L-homoserine. Acetyl-CoA + L-Homoserine <=> CoA + O-Acetyl-L-homoserine (R01776, EC 2.3.1.31). Catalysed by homoserine O-acetyltransferase/O-succinyltransferase: metX.
* O-Acetyl-L-homoserine => L-Homocysteine. O-Acetyl-L-homoserine + Hydrogen sulfide <=> L-Homocysteine + Acetate (R01287, EC 2.5.1.49). Catalysed by O-acetylhomoserine (thiol)-lyase: DA70_01855, DA70_15990.
* O-Acetyl-L-homoserine => L-Homocysteine. O-Acetyl-L-homoserine + Thiosulfate + Thioredoxin + H+ <=> L-Homocysteine + Sulfite + Thioredoxin disulfide + Acetate (R02026). Catalysed by O-acetylhomoserine (thiol)-lyase: DA70_01855, DA70_15990.
* 2-Oxobutanoate <=> (S)-2-Aminobutanoate. (S)-2-Aminobutanoate + 2-Oxoglutarate <=> 2-Oxobutanoate + L-Glutamate (R10991, EC 2.6.1.42). Catalysed by branched-chain amino acid aminotransferase: DA70_13235.
* (S)-2-Aminobutanoate => gamma-L-Glutamyl-L-2-aminobutyrate. ATP + L-Glutamate + (S)-2-Aminobutanoate <=> ADP + Orthophosphate + gamma-L-Glutamyl-L-2-aminobutyrate (R10993, EC 6.3.2.2). Catalysed by glutamate---cysteine ligase: DA70_02205, DA70_13945.
* O-Succinyl-L-homoserine => L-Homocysteine. O-Succinyl-L-homoserine + Hydrogen sulfide <=> L-Homocysteine + Succinate (R01288, EC 2.5.1.-). Catalysed by O-succinylhomoserine sulfhydrylase: DA70_06690.
* L-Cysteine <=> Pyruvate. L-Cysteine + H2O <=> Hydrogen sulfide + Pyruvate + Ammonia (R00782, EC 4.4.1.13). Catalysed by cysteine-S-conjugate beta-lyase: DA70_02485, DA70_16040.
* 3-Sulfino-L-alanine <=> L-Alanine + Sulfur dioxide (R00863, EC 4.1.1.12). Catalysed by aspartate 4-decarboxylase: DA70_08515.
* Mercaptopyruvate => 3-Mercaptolactate. 3-Mercaptolactate + NAD+ <=> Mercaptopyruvate + NADH + H+ (R03104, EC 1.1.1.27). Catalysed by L-lactate dehydrogenase: DA70_04845.
* Mercaptopyruvate => Pyruvate. Mercaptopyruvate + Thioredoxin <=> Hydrogen sulfide + Pyruvate + Thioredoxin disulfide (R03105, EC 2.8.1.2). Catalysed by thiosulfate/3-mercaptopyruvate sulfurtransferase: DA70_00685, DA70_04420.
* L-Cystine => Thiocysteine. L-Cystine + H2O <=> Pyruvate + Ammonia + Thiocysteine (R02408, EC 4.4.1.13). Catalysed by cysteine-S-conjugate beta-lyase: DA70_02485, DA70_16040.
* L-Serine => Dehydroalanine. L-Serine <=> Dehydroalanine + H2O (R00590, EC 4.3.1.17). Catalysed by L-serine dehydratase: DA70_17020.
* O-Phospho-L-serine <=> 3-Phosphonooxypyruvate. O-Phospho-L-serine + 2-Oxoglutarate <=> 3-Phosphonooxypyruvate + L-Glutamate (R04173, EC 2.6.1.52). Catalysed by phosphoserine aminotransferase: DA70_10235.
* 3-Phosphonooxypyruvate <=> 3-Phospho-D-glycerate. 3-Phospho-D-glycerate + NAD+ <=> 3-Phosphonooxypyruvate + NADH + H+ (R01513, EC 1.1.1.95). Catalysed by D-3-phosphoglycerate dehydrogenase / 2-oxoglutarate reductase: DA70_15675.
* O-Acetyl-L-serine => S-Sulfo-L-cysteine. O-Acetyl-L-serine + Thiosulfate <=> S-Sulfo-L-cysteine + Acetate (R03132, EC 2.5.1.144). Catalysed by S-sulfo-L-cysteine synthase (O-acetyl-L-serine-dependent): DA70_10160.
* (2R)-3-Sulfolactate <=> 3-Sulfopyruvate. (2R)-3-Sulfolactate + NAD+ <=> 3-Sulfopyruvate + NADH + H+ (R07136, EC 1.1.1.37). Catalysed by malate dehydrogenase: DA70_06810.

This pathway is Cysteine and methionine metabolism - Pandoraea pnomenusa RB38.
KEGG pathway ppno00270
Class: Metabolism > Amino acid metabolism
